# Pantothenate and CoA biosynthesis - Amycolatopsis carbonis
KEGG pathway acab00770
Organism: Amycolatopsis carbonis (Prokaryotes > Bacteria > Actinomycetota > Amycolatopsis)
The steps and any description are KEGG's general ones. This genome's genes are matched to them by orthology.
Class: Metabolism > Metabolism of cofactors and vitamins

[Pantothenate biosynthesis, valine/L-aspartate => pantothenate (module M00119, complete in this genome)]
(1) L-Valine <=> 3-Methyl-2-oxobutanoic acid. L-Valine + 2-Oxoglutarate <=> 3-Methyl-2-oxobutanoic acid + L-Glutamate (R01214, EC 2.6.1.42). Catalysed by branched-chain amino acid aminotransferase: QRX50_46070.
(2) 3-Methyl-2-oxobutanoic acid => 2-Dehydropantoate. 5,10-Methylenetetrahydrofolate + 3-Methyl-2-oxobutanoic acid + H2O <=> Tetrahydrofolate + 2-Dehydropantoate (R01226, EC 2.1.2.11). Catalysed by 3-methyl-2-oxobutanoate hydroxymethyltransferase: panB (QRX50_01520), QRX50_37825, QRX50_49160.
(3) 2-Dehydropantoate <=> (R)-Pantoate. (R)-Pantoate + NADP+ <=> 2-Dehydropantoate + NADPH + H+ (R02472, EC 1.1.1.169). Catalysed by 2-dehydropantoate 2-reductase: QRX50_15825, QRX50_18775, QRX50_25015, QRX50_30305, QRX50_33530.
(4) New starting compound: L-Aspartate => beta-Alanine. L-Aspartate <=> beta-Alanine + CO2 (R00489, EC 4.1.1.11). Catalysed by aspartate 1-decarboxylase: QRX50_11465.
(5) (R)-Pantoate + beta-Alanine => Pantothenate. ATP + (R)-Pantoate + beta-Alanine <=> AMP + Diphosphate + Pantothenate (R02473, EC 6.3.2.1). Catalysed by pantoate--beta-alanine ligase: panC (QRX50_11460).

[Coenzyme A biosynthesis, pantothenate => CoA (module M00120, complete in this genome)]
(1) Pantothenate => D-4'-Phosphopantothenate. ATP + Pantothenate <=> ADP + D-4'-Phosphopantothenate (R03018, EC 2.7.1.33). Catalysed by type I pantothenate kinase: coaA (QRX50_07140); type III pantothenate kinase: QRX50_11470.
(2) D-4'-Phosphopantothenate => (R)-4'-Phosphopantothenoyl-L-cysteine. CTP + D-4'-Phosphopantothenate + L-Cysteine <=> CMP + Diphosphate + (R)-4'-Phosphopantothenoyl-L-cysteine (R04231, EC 6.3.2.5). Catalysed by phosphopantothenoylcysteine decarboxylase / phosphopantothenate---cysteine ligase: coaBC (QRX50_43180).
(3) (R)-4'-Phosphopantothenoyl-L-cysteine => Pantetheine 4'-phosphate. (R)-4'-Phosphopantothenoyl-L-cysteine <=> Pantetheine 4'-phosphate + CO2 (R03269, EC 4.1.1.36). Catalysed by phosphopantothenoylcysteine decarboxylase / phosphopantothenate---cysteine ligase: coaBC.
(4) Pantetheine 4'-phosphate <=> Dephospho-CoA. ATP + Pantetheine 4'-phosphate <=> Diphosphate + Dephospho-CoA (R03035, EC 2.7.7.3). Catalysed by pantetheine-phosphate adenylyltransferase: coaD (QRX50_47705).
(5) Dephospho-CoA => CoA. ATP + Dephospho-CoA <=> ADP + CoA (R00130, EC 2.7.1.24). Catalysed by dephospho-CoA kinase: coaE (QRX50_27030).

[Further reactions]
3-Aminopropanal => beta-Alanine. 3-Aminopropanal + NAD+ + H2O <=> beta-Alanine + NADH + H+ (R00904, EC 1.2.1.3). Catalysed by aldehyde dehydrogenase (NAD+): QRX50_00450, QRX50_03170, QRX50_09795, QRX50_25980, QRX50_27955, QRX50_29740, QRX50_38450.
Acyl-carrier protein => Pantetheine 4'-phosphate + Apo-[acyl-carrier protein]. Acyl-carrier protein + H2O <=> Pantetheine 4'-phosphate + Apo-[acyl-carrier protein] (R01623, EC 3.1.4.14). Catalysed by [acyl-carrier-protein] phosphodiesterase: QRX50_32330.
Pyruvate => (S)-2-Acetolactate. (S)-2-Acetolactate + CO2 <=> 2 Pyruvate (R00226, EC 2.2.1.6). Catalysed by acetolactate synthase I/II/III large subunit: QRX50_05730, QRX50_15965, QRX50_16060, QRX50_28905, QRX50_43875, QRX50_48045; acetolactate synthase I/III small subunit: ilvN (QRX50_48040).
(S)-2-Acetolactate => (R)-2,3-Dihydroxy-3-methylbutanoate. (R)-2,3-Dihydroxy-3-methylbutanoate + NADP+ <=> (S)-2-Acetolactate + NADPH + H+ (R04439, EC 1.1.1.86). Catalysed by ketol-acid reductoisomerase: ilvC (QRX50_48035).
(R)-2,3-Dihydroxy-3-methylbutanoate => 3-Methyl-2-oxobutanoic acid. (R)-2,3-Dihydroxy-3-methylbutanoate <=> 3-Methyl-2-oxobutanoic acid + H2O (R04441, EC 4.2.1.9). Catalysed by dihydroxy-acid dehydratase: ilvD (QRX50_19640), QRX50_42400, ilvD (QRX50_48055).
5,6-Dihydrouracil => 3-Ureidopropionate. 5,6-Dihydrouracil + H2O <=> 3-Ureidopropionate (R02269, EC 3.5.2.2). Catalysed by dihydropyrimidinase: QRX50_17275, hydA (QRX50_22925), QRX50_42420.
3-Ureidopropionate => beta-Alanine. 3-Ureidopropionate + H2O <=> beta-Alanine + CO2 + Ammonia (R00905, EC 3.5.1.6). Catalysed by beta-ureidopropionase: QRX50_22930; beta-ureidopropionase / N-carbamoyl-L-amino-acid hydrolase: QRX50_01210, QRX50_39745.
Pantetheine => Pantetheine 4'-phosphate. ATP + Pantetheine <=> ADP + Pantetheine 4'-phosphate (R02971, EC 2.7.1.33). Catalysed by type I pantothenate kinase: coaA; type III pantothenate kinase: QRX50_11470.
N-((R)-Pantothenoyl)-L-cysteine => (R)-4'-Phosphopantothenoyl-L-cysteine. ATP + N-((R)-Pantothenoyl)-L-cysteine <=> ADP + (R)-4'-Phosphopantothenoyl-L-cysteine (R04391, EC 2.7.1.33). Catalysed by type I pantothenate kinase: coaA; type III pantothenate kinase: QRX50_11470.

[Modules complete in this genome]
Valine/isoleucine biosynthesis, pyruvate => valine / 2-oxobutanoate => isoleucine (M00019)
Pantothenate biosynthesis, valine/L-aspartate => pantothenate (M00119)
Coenzyme A biosynthesis, pantothenate => CoA (M00120)
